Propanoate degradation in Clavibacter lycopersici

Class: Organic acid metabolism. Proteins placed by automatic annotation (unreviewed entries).

Member: aconitate hydratase (EC 4.2.1.3). Genes: acnA (DZG00_07405, A0A399T846)
  citrate = D-threo-isocitrate [RHEA:10336]
Member: methylisocitrate lyase (EC 4.1.3.30). Genes: prpB (DZG00_00955, A0A399TE35)
  (2S,3R)-3-hydroxybutane-1,2,3-tricarboxylate = pyruvate + succinate [RHEA:16809]
Member: 3-isopropylmalate dehydratase (EC 4.2.1.33). Genes: leuC (DZG00_02345, A0A399TG65)
  (2R,3S)-3-isopropylmalate = (2S)-2-isopropylmalate [RHEA:32287]
